Trehalose biosynthesis in Nocardia coubleae

Class: Glycan biosynthesis. Proteins placed by automatic annotation (unreviewed entries).

Other members. Genes: treZ (HGA10_26200, A0A846WDC2)
